Organism: Leptosomus discolor. Proteins placed by automatic annotation (unreviewed entries).

Member: gluconokinase (EC 2.7.1.12). Genes: N330_02489 (A0A091PGX8)
  D-gluconate + ATP = 6-phospho-D-gluconate + ADP + H(+) [RHEA:19433]

Pathway: D-gluconate degradation (carbohydrate acid metabolism) in Leptosomus discolor.
